MapMan bin: RNA biosynthesis > transcriptional regulation (part 1 of 2)
Species: Oryza brachyantha
Database: MapMan bin assignment (PLAZA 5.0)
Identifier: 15.5
Parent bin: RNA biosynthesis
Child terms with annotated genes: RNA biosynthesis > transcriptional regulation > C2C2 transcription factor superfamily (49); RNA biosynthesis > transcriptional regulation > transcription factor (E2F) (4); RNA biosynthesis > transcriptional regulation > transcription factor (EIL) (3); RNA biosynthesis > transcriptional regulation > transcription factor (GRAS) (53); RNA biosynthesis > transcriptional regulation > transcription factor (HSF) (21); RNA biosynthesis > transcriptional regulation > transcription factor (MADS/AGL) (58); RNA biosynthesis > transcriptional regulation > transcription factor (C2H2-ZF) (79); RNA biosynthesis > transcriptional regulation > transcription factor (C3H-ZF) (36); RNA biosynthesis > transcriptional regulation > transcription factor (NAC) (114); RNA biosynthesis > transcriptional regulation > transcription factor (SBP) (18); RNA biosynthesis > transcriptional regulation > transcription factor (TCP) (8); RNA biosynthesis > transcriptional regulation > MYB  transcription factor superfamily (192); RNA biosynthesis > transcriptional regulation > transcription factor (Trihelix) (13); RNA biosynthesis > transcriptional regulation > transcription factor (TUB) (14); RNA biosynthesis > transcriptional regulation > WRKY transcription factor activity (89); RNA biosynthesis > transcriptional regulation > transcription factor (ARR-B) (6); RNA biosynthesis > transcriptional regulation > transcription factor (AS2/LOB) (26); RNA biosynthesis > transcriptional regulation > transcription factor (ARID) (4); RNA biosynthesis > transcriptional regulation > transcription factor (CAMTA) (7); RNA biosynthesis > transcriptional regulation > transcription factor (ELF3) (5); RNA biosynthesis > transcriptional regulation > transcription factor (GeBP) (5); RNA biosynthesis > transcriptional regulation > transcription factor (PHD) (6); RNA biosynthesis > transcriptional regulation > Homeobox  transcription factor superfamily (90); RNA biosynthesis > transcriptional regulation > transcription factor (bHLH) (154); RNA biosynthesis > transcriptional regulation > transcription factor (S1Fa) (2); RNA biosynthesis > transcriptional regulation > transcription factor (BBR/BPC) (3); RNA biosynthesis > transcriptional regulation > transcription factor (BSD) (8); RNA biosynthesis > transcriptional regulation > transcription factor (VOZ) (2); RNA biosynthesis > transcriptional regulation > transcription factor (OFP) (29); RNA biosynthesis > transcriptional regulation > phosphatase-type transcription factor (DBP) (6); RNA biosynthesis > transcriptional regulation > transcription factor (BZR) (4); RNA biosynthesis > transcriptional regulation > transcription factor (LFY) (1); RNA biosynthesis > transcriptional regulation > transcription factor (LIM) (6); RNA biosynthesis > transcriptional regulation > bZIP  transcription factor superfamily (80); RNA biosynthesis > transcriptional regulation > transcription factor (HRT) (1); RNA biosynthesis > transcriptional regulation > transcription factor (PLATZ) (12); RNA biosynthesis > transcriptional regulation > transcription factor (ULT) (2); RNA biosynthesis > transcriptional regulation > transcription factor (TIFY) (7); RNA biosynthesis > transcriptional regulation > transcription factor (FRS/FRF) (40); RNA biosynthesis > transcriptional regulation > transcription factor (SRS) (4); RNA biosynthesis > transcriptional regulation > transcription factor (HUA2) (3); RNA biosynthesis > transcriptional regulation > transcription factor (DPB3) (1); RNA biosynthesis > transcriptional regulation > NF-Y transcription factor complex (26); RNA biosynthesis > transcriptional regulation > B3  transcription factor superfamily (48); RNA biosynthesis > transcriptional regulation > GRF-GIF transcription factor complex (14); RNA biosynthesis > transcriptional regulation > transcriptional repression (23); RNA biosynthesis > transcriptional regulation > transcriptional co-activator (BET/GTE) (11); RNA biosynthesis > transcriptional regulation > transcriptional co-activator (P15) (2); RNA biosynthesis > transcriptional regulation > transcriptional co-regulator (Pirin) (2); RNA biosynthesis > transcriptional regulation > NIN-like  transcription factor superfamily (11); RNA biosynthesis > transcriptional regulation > AP2/ERF  transcription factor superfamily (66); RNA biosynthesis > transcriptional regulation > AHL transcription factor superfamily (17); RNA biosynthesis > transcriptional regulation > transcription factor (TCX/CPP) (9)

RNA biosynthesis > transcriptional regulation > C2C2 transcription factor superfamily (49):
LOC102699851, LOC102700024, LOC102700035, LOC102700144, LOC102701585, LOC102702463, LOC102703007, LOC102704137, LOC102704709, LOC102705407, LOC102705487, LOC102705525, LOC102706095, LOC102706898, LOC102710091, LOC102710316, LOC102710464, LOC102711318, LOC102711633, LOC102711743, LOC102711821, LOC102712308, LOC102712538, LOC102712858, LOC102718272,
LOC102719794, LOC102720127, LOC102723038, OB0171G10030, OB01G16580, OB01G34710, OB01G55040, OB02G18010, OB02G19670, OB02G33180, OB02G38370, OB02G43220, OB04G27470, OB06G19230, OB06G20020, OB06G26630, OB06G33840, OB06G33920, OB06G35050, OB07G16480, OB08G25950, OB09G20400, OB10G22360, OB11G23400

RNA biosynthesis > transcriptional regulation > transcription factor (E2F) (4):
- LOC102711232 (transcription factor E2FA-like)
- LOC102717129 (E2F transcription factor-like E2FE)
- OB06G18550
- OB12G13530

RNA biosynthesis > transcriptional regulation > transcription factor (EIL) (3):
LOC102711094, OB03G25460, LOC102708823

RNA biosynthesis > transcriptional regulation > transcription factor (GRAS) (53):
- LOC102701108 (scarecrow-like protein 21)
- LOC102704569 (scarecrow-like protein 9)
- LOC102705517 (scarecrow-like protein 6)
- LOC102706234 (DELLA protein SLR1-like)
- LOC102706517 (scarecrow-like protein 34)
- LOC102707078 (scarecrow-like protein 33)
- LOC102707756 (DELLA protein SLR1)
- LOC102711613 (scarecrow-like protein 8)
- LOC102713535 (protein NODULATION SIGNALING PATHWAY 1)
- LOC102717538 (chitin-inducible gibberellin-responsive protein 1)
- LOC102717691 (scarecrow-like protein 9)
- LOC102717728 (chitin-inducible gibberellin-responsive protein 2)
- LOC102718175 (scarecrow-like protein 32)
- LOC102719939 (SCARECROW-LIKE protein 7)
- LOC102720378 (scarecrow-like protein 1)
- LOC102720990 (scarecrow-like protein 3)
- LOC102721814 (scarecrow-like protein 21)
- LOC102722292 (scarecrow-like protein 9)
- OB0044G10270
- OB01G49600
- OB01G52900
- OB01G54660
- OB02G34120
- OB02G34130
- OB02G35300
- OB03G21650
- OB03G31410
- OB03G33430
- OB04G11060
- OB04G20220
- OB04G28180
- OB04G28190
- OB05G10760
- OB05G28200
- OB05G34240
- OB06G10370
- OB06G11610
- OB06G28600
- OB07G26110
- OB07G26260
- OB10G25000
- OB11G11140
- OB11G12080
- OB11G12100
- OB11G13310
- OB11G17950
- OB11G21390
- OB11G22170
- OB11G28100
- OB11G28120
- OB12G11340
- OB12G12560
- OB12G23410

RNA biosynthesis > transcriptional regulation > transcription factor (HSF) (21):
OB04G29050 OB06G25820 OB09G19180 LOC102714533 LOC102714232 LOC102710572 OB03G40890 OB03G27910 OB08G24900 LOC102718457 LOC102702893 OB03G14700 OB07G13810 OB10G18020 OB02G18670 OB03G19170 LOC102715622 OB06G26400 OB09G19080 LOC102716356 LOC102710519

RNA biosynthesis > transcriptional regulation > transcription factor (MADS/AGL) (58):
OB01G55160, OB06G10570, LOC102700084, LOC102706895, OB06G21020, LOC102703931, LOC102701555, OB01G17220, OB08G28330, LOC102716730, OB06G24150, OB06G17440, OB03G32710, LOC102710468, OB12G15620, OB04G15510, OB05G16140, OB07G14520, OB08G28340, LOC102706023, LOC102719868, OB12G20680, OB03G11760, LOC121053233, OB01G24420,
OB06G24180, LOC102708986, OB03G21040, LOC102714733, OB11G21480, OB01G23960, LOC102712439, OB05G24910, LOC102722659, LOC102712365, LOC102703507, OB01G16550, LOC102711308, LOC102705786, OB03G41490, LOC102716250, OB06G22200, OB08G26170, LOC102718281, OB06G21580, LOC102717353, LOC102713840, LOC102700944, LOC102716710, LOC102722626,
LOC102717161, OB06G31860, OB02G35340, LOC102700316, OB04G21020, OB01G49780, LOC102721318, OB03G33030

RNA biosynthesis > transcriptional regulation > transcription factor (C2H2-ZF) (79):
LOC102701116, LOC102701492, LOC102701901, LOC102702314, LOC102702604, LOC102703759, LOC102704615, LOC102704772, LOC102706588, LOC102706632, LOC102707280, LOC102709040, LOC102709722, LOC102709793, LOC102709824, LOC102710192, LOC102710254, LOC102710599, LOC102712371, LOC102714368, LOC102715607, LOC102715758, LOC102717724, LOC102718431, LOC102718758,
LOC102720457, LOC102721910, LOC102722594, LOC107304972, LOC121055050, LOC121055699, OB01G19120, OB01G19640, OB01G29940, OB01G39320, OB01G45370, OB0245G10010, OB02G10110, OB02G28900, OB02G33940, OB02G33950, OB02G33960, OB02G34050, OB02G44690, OB03G19990, OB03G21750, OB03G22700, OB03G31790, OB03G33920, OB03G46020,
OB03G47410, OB04G10630, OB04G11840, OB04G12040, OB04G28030, OB04G28900, OB05G26090, OB06G32790, OB06G34740, OB07G12590, OB07G25780, OB07G26230, OB08G18080, OB08G24710, OB08G26650, OB08G30010, OB08G30610, OB09G12360, OB09G17720, OB09G18760, OB09G21040, OB09G26990, OB10G13680, OB10G18000, OB10G25190,
OB10G25270, OB11G13590, OB12G14220, OB12G23780

RNA biosynthesis > transcriptional regulation > transcription factor (C3H-ZF) (36):
- OB05G35760
- LOC102705604 (zinc finger CCCH domain-containing protein 18)
- OB03G24180
- LOC102719876 (zinc finger CCCH domain-containing protein 43-like)
- LOC102717502 (zinc finger CCCH domain-containing protein 22)
- LOC102717080 (zinc finger CCCH domain-containing protein 53)
- LOC102706782 (zinc finger CCCH domain-containing protein 59)
- LOC102702988 (zinc finger CCCH domain-containing protein 66)
- LOC102712582 (zinc finger CCCH domain-containing protein 63)
- OB08G13850
- LOC102710293 (zinc finger CCCH domain-containing protein 24)
- OB01G32230
- OB06G32770
- OB01G33680
- LOC102722212 (zinc finger CCCH domain-containing protein 31)
- OB01G20080
- LOC102721656 (zinc finger CCCH domain-containing protein 44)
- OB02G16470
- OB01G20090
- OB05G34300
- OB12G11450
- OB03G25750
- LOC102720518 (zinc finger CCCH domain-containing protein 30)
- OB07G25850
- OB02G42410
- OB02G13980
- LOC102711809 (zinc finger CCCH domain-containing protein 36-like)
- OB08G11880
- LOC102715254 (zinc finger CCCH domain-containing protein 65)
- OB01G29920
- LOC102708510 (zinc finger CCCH domain-containing protein 48-like)
- LOC102705933 (zinc finger CCCH domain-containing protein 55-like)
- OB01G15620
- LOC102702233 (zinc finger CCCH domain-containing protein 12)
- LOC102711672 (zinc finger CCCH domain-containing protein 17)
- LOC102707546 (zinc finger CCCH domain-containing protein 11)

RNA biosynthesis > transcriptional regulation > transcription factor (NAC) (114):
- OB02G29280
- OB09G22520
- LOC102710047 (uncharacterized LOC102710047)
- OB10G17680
- OB03G47140
- LOC102701093 (NAC domain-containing protein 72-like)
- OB01G48340
- LOC102720707 (NAC domain-containing protein 73-like)
- LOC102722259 (NAC transcription factor NAM-B1-like)
- OB07G15790
- LOC102721688 (NAC transcription factor 32-like)
- LOC102699541 (NAC domain-containing protein 75)
- OB10G23740
- OB08G27000
- OB03G46690
- LOC102714517 (NAC domain-containing protein 92-like)
- OB06G26080
- OB04G23300
- OB09G21580
- OB08G13730
- LOC102716956 (NAC domain-containing protein 104-like)
- LOC102706649 (protein CUP-SHAPED COTYLEDON 1-like)
- OB05G24670
- OB06G22100
- OB12G13350
- OB03G46930
- LOC102707328 (NAC domain-containing protein 105-like)
- OB11G21440
- OB11G13990
- LOC102708603 (NAC domain-containing protein 21/22-like)
- LOC102715831 (NAC domain-containing protein 46-like)
- LOC102717176 (protein FEZ-like)
- OB09G21720
- LOC102719046 (NAC domain-containing protein 71-like)
- OB07G17130
- OB03G47560
- LOC102722429 (NAC domain-containing protein 90-like)
- OB01G48600
- OB12G18970
- LOC102717071 (NAC domain-containing protein 43-like)
- LOC102719255 (NAC domain-containing protein 21/22-like)
- LOC102715821 (NAC domain-containing protein 104-like)
- OB01G46930
- OB01G43840
- OB09G16650
- OB12G19870
- LOC102700970 (NAC domain-containing protein 105-like)
- LOC102704875 (NAC domain-containing protein 2)
- LOC102702746 (NAC domain-containing protein 7-like)
- OB08G15810
- LOC102712125 (NAC domain-containing protein 45-like)
- OB02G19660
- OB0325G10010
- LOC102717926 (NAC domain-containing protein 86-like)
- LOC102704477 (protein CUP-SHAPED COTYLEDON 1-like)
- OB05G24480
- LOC102705756 (NAC domain-containing protein 45-like)
- LOC102702132 (NAC domain-containing protein 71-like)
- LOC102704726 (NAC domain-containing protein 83-like)
- OB0134G10010
- LOC102705451 (transcription factor JUNGBRUNNEN 1-like)
- OB02G39340
- OB07G14710
- LOC102705734 (NAC transcription factor ONAC010)
- LOC121055483 (NAC domain-containing protein JA2L-like)
- OB01G35210
- LOC102718012 (transcription factor JUNGBRUNNEN 1-like)
- OB04G37720
- OB04G28320
- LOC102709553 (NAC domain-containing protein 92-like)
- OB05G26010
- OB08G23190
- OB03G12640
- OB02G21080
- OB01G20290
- OB08G11290
- LOC102718375 (NAC domain-containing protein 67-like)
- OB07G32110
- OB12G26370
- OB01G35490
- LOC102712733 (NAC domain-containing protein 76-like)
- LOC102720860 (NAC domain-containing protein 73)
- LOC102718649 (NAC domain-containing protein 21/22-like)
- OB07G13500
- OB02G43380
- LOC102715957 (NAC domain-containing protein 2-like)
- OB11G14310
- LOC102708234 (transcription factor JUNGBRUNNEN 1-like)
- OB04G21050
- OB03G34470
- OB10G16930
- OB06G32260
- OB02G31950
- LOC102717876 (NAC domain-containing protein 86-like)
- OB10G17690
- OB06G10310
- OB02G33070
- LOC102715444 (NAC domain-containing protein 83-like)
- LOC102711845 (NAC transcription factor 29-like)
- LOC102722147 (NAC domain-containing protein 83-like)
- LOC102703556 (NAC domain-containing protein 53)
- LOC102712361 (NAC domain-containing protein 82-like)
- LOC102716387 (NAC domain-containing protein 2-like)
- OB07G32150
- OB05G24820
- OB05G26000
- OB11G11210
- OB04G23430
- OB11G21460
- LOC102715669 (SUPPRESSOR OF GAMMA RESPONSE 1-like)
- OB05G15600
- OB07G17140
- LOC102703911 (putative NAC domain-containing protein 94)
- OB01G43540

RNA biosynthesis > transcriptional regulation > transcription factor (SBP) (18):
LOC102709851, LOC102719873, LOC102702285, OB07G21420, OB08G26920, OB01G51080, LOC102716589, LOC102719528, OB01G33230, OB04G27960, OB08G28320, OB02G12930, OB08G27190, LOC102700694, LOC102712006, OB02G15090, LOC102706628, OB06G31550

RNA biosynthesis > transcriptional regulation > transcription factor (TCP) (8):
- OB04G26360
- OB11G13800
- OB02G39410
- OB01G51240
- OB12G25740
- LOC102709392 (transcription factor PCF2)
- LOC102699411 (transcription factor TCP14-like)
- OB03G38320

RNA biosynthesis > transcriptional regulation > MYB  transcription factor superfamily (192):
LOC102706753, OB12G11580, OB05G33630, OB03G48550, OB04G27810, LOC102711066, LOC102717115, OB06G10790, LOC102708050, OB03G28290, LOC102709058, OB02G43730, LOC102703345, OB05G25990, OB05G25970, OB11G27690, OB05G34580, OB09G17750, LOC102704864, OB01G37410, LOC102711910, OB11G23060, LOC102705420, LOC102708580, LOC102711485,
LOC102718793, LOC102720992, LOC102711354, OB10G21860, LOC102712972, LOC102722244, OB06G14490, OB03G47320, LOC102716568, LOC102717409, LOC102712516, OB03G30160, LOC102706441, OB10G25650, LOC102699602, LOC102708259, OB02G36030, LOC102714816, LOC102707223, OB03G29100, OB03G21010, OB04G36550, LOC102711977, LOC102719395, LOC102705890,
OB03G12320, LOC102705002, LOC102712332, LOC102712018, OB01G33330, OB05G33720, OB01G46450, OB04G23000, LOC102701128, LOC121054156, OB06G31630, OB09G12860, OB07G28930, LOC102718568, OB02G41990, LOC102704904, LOC102714308, LOC102703735, LOC102704338, OB05G25980, LOC102703403, OB08G25790, OB01G54920, LOC102704723, LOC102700119,
OB06G14480, LOC102711894, OB12G23330, LOC107304324, LOC102720835, LOC102715571, OB02G14830, OB08G23250, OB08G29560, LOC102706908, LOC102719470, OB12G21380, OB07G21090, LOC102706196, OB05G14030, OB01G34720, OB02G35240, OB08G23440, OB04G22310, OB08G13090, OB04G26810, OB05G28670, OB12G22490, OB03G42660, LOC102700935,
LOC102718252, OB01G11750, OB08G20220, LOC102713635, LOC102707954, LOC102713279, LOC102708408, LOC102722376, LOC102707128, LOC102709024, OB01G46940, OB08G13890, OB04G35670, OB01G14760, LOC102703643, LOC102721122, OB03G24320, LOC102704300, OB01G18980, OB11G11290, LOC102715027, LOC102712209, OB08G13080, LOC102700082, OB07G15500,
LOC102711889, LOC102711657, LOC102721183, LOC102719695, LOC102700890, LOC102722326, LOC102716592, LOC102709949, OB07G28650, OB10G24340, OB05G28570, LOC102699742, OB09G16780, LOC102716537, LOC102710275, LOC102718500, LOC102706285, OB03G28590, LOC102702506, LOC102713132, LOC102722711, OB04G30520, OB02G29290, OB05G25260, OB02G31640,
LOC102714664, LOC102716452, LOC102700473, OB0093G10070, OB05G11070, LOC102719397, LOC102714166, LOC102706015, LOC102708345, LOC102704887, OB08G22860, LOC102718472, LOC102705497, LOC102717637, LOC102700570, OB05G14050, OB02G25780, LOC102702408, LOC102702197, LOC102701112, LOC102708686, LOC102717928, OB01G14200, LOC102710679, OB08G24140,
OB01G15640, LOC102712052, OB02G35470, OB03G25800, OB06G23140, LOC102712670, LOC102704731, OB03G34420, LOC102701912, OB12G14430, LOC102717862, OB02G27720, OB10G25700, OB12G24300, OB07G11040, OB02G15980, LOC102719385

RNA biosynthesis > transcriptional regulation > transcription factor (Trihelix) (13):
LOC102707281, LOC102712608, LOC102717861, OB03G23660, OB04G18670, OB04G23970, OB04G27270, OB04G31100, OB05G11980, OB05G33190, OB09G26010, OB10G13800, OB10G25910

RNA biosynthesis > transcriptional regulation > transcription factor (TUB) (14):
LOC102703907, LOC102706096, LOC102706308, LOC102706334, LOC102712048, LOC102719016, LOC102722298, OB01G35390, OB01G40530, OB02G36620, OB03G26960, OB05G30200, OB07G30940, OB12G13800

RNA biosynthesis > transcriptional regulation > WRKY transcription factor activity (89):
- OB07G26540
- OB01G15520
- OB08G26390
- OB05G12110
- OB05G33580
- OB01G44140
- LOC102712589 (WRKY transcription factor WRKY24)
- OB07G31890
- OB06G30540
- LOC102717624 (WRKY transcription factor 72A-like)
- OB12G24610
- OB03G41840
- OB12G11030
- LOC102702474 (VQ motif-containing protein 4-like)
- LOC102716734 (probable WRKY transcription factor 65)
- OB05G20210
- LOC102706407 (WRKY transcription factor WRKY62-like)
- OB01G34880
- OB05G27610
- LOC102710937 (probable WRKY transcription factor 3)
- LOC102705554 (probable WRKY transcription factor 32)
- OB02G24180
- OB02G15470
- OB07G25880
- OB05G27830
- OB05G27850
- OB03G44400
- OB05G33490
- LOC102713957 (VQ motif-containing protein 4-like)
- OB07G19430
- LOC102707075 (probable WRKY transcription factor 70)
- LOC102703185 (glycine, alanine and asparagine-rich protein-like)
- LOC102717947 (probable WRKY transcription factor 24)
- OB05G12510
- OB01G30460
- OB05G34020
- OB11G10770
- OB05G20640
- OB09G14040
- OB10G14680
- OB01G19380
- LOC102712343 (protein WRKY1-like)
- OB05G31090
- OB10G26930
- OB01G32850
- OB12G10150
- OB0102G10020
- OB01G45670
- OB09G16960
- OB01G21870
- OB01G38700
- OB01G44150
- OB0086G10030
- OB12G11040
- OB06G24210
- OB02G20150
- OB11G10730
- LOC102714771 (probable WRKY transcription factor 27)
- OB01G37710
- LOC102713651 (probable WRKY transcription factor 57)
- LOC102700186 (WRKY DNA-binding transcription factor 70-like)
- OB01G32710
- OB02G40910
- OB04G23060
- LOC102711954 (WRKY DNA-binding transcription factor 70-like)
- LOC102702435 (probable WRKY transcription factor 56)
- OB05G27840
- OB03G41750
- LOC102700859 (probable WRKY transcription factor 63)
- LOC102707109 (WRKY transcription factor WRKY24-like)
- OB01G15230
- LOC102721630 (probable WRKY transcription factor 14)
- LOC102704732 (probable WRKY transcription factor 3)
- LOC102722775 (WRKY transcription factor 22-like)
- OB11G10760
- OB04G27500
- LOC102721972 (disease resistance protein RGA5-like)
- LOC102714095 (probable WRKY transcription factor 51)
- LOC102714262 (probable WRKY transcription factor 12)
